Lipopolysaccharide Biosynthesis / Recycling in Methylophaga thiooxydans DMS010
Subsystem of EMBL GEMs Methylophaga thiooxydans DMS010, a genome-scale metabolic model of Methylophaga thiooxydans DMS010. It holds 38 reactions and 23 genes.
The model file names no subsystems; reactions are grouped by the subsystem or pathway that their identifiers have in BiGG, VMH, KEGG or MetaCyc, so a group may be only a fragment of its pathway.

1. 3-deoxy -D-manno-octulosonic -acid 8-phosphate synthase (KDOPS), EC 2.5.1.55
   D-Arabinose 5-phosphate + H2O + Phosphoenolpyruvate -> 3-Deoxy-D-manno-octulosonate 8-phosphate + Phosphate  (cytosol)
   Genes: WP_008291413.1

2. 3-deoxy-manno-octulosonate-8-phosphatase (KDOPP), EC 3.1.3.45
   H2O + 3-Deoxy-D-manno-octulosonate 8-phosphate -> 3-Deoxy-D-manno-2-octulosonate + Phosphate  (cytosol)
   Genes: WP_008290207.1

3. 3-deoxy-manno-octulosonate cytidylyltransferase (KDOCT2), EC 2.7.7.38
   CTP + 3-Deoxy-D-manno-2-octulosonate -> CMP-3-deoxy-D-manno-octulosonate + Diphosphate  (cytosol)
   Genes: WP_008291363.1

4. 3-deoxy-D-manno-octulosonic acid transferase (MOAT), EC 2.4.99.12
   CMP-3-deoxy-D-manno-octulosonate + 2,3,2'3'-Tetrakis(beta-hydroxymyristoyl)-D-glucosaminyl-1,6-beta-D-glucosamine 1,4'-bisphosphate -> CMP + H+ + KDO-lipid IV(A)  (cytosol)
   Genes: WP_008290514.1

5. 3-deoxy-D-manno-octulosonic acid transferase (MOAT2), EC 2.4.99.13
   CMP-3-deoxy-D-manno-octulosonate + KDO-lipid IV(A) -> CMP + H+ + KDO(2)-lipid IV(A)  (cytosol)
   Genes: WP_008290514.1

6. Endotoxin Synthesis (lauroyl transferase) (EDTXS1), EC 2.3.1.241
   Dodecanoyl-ACP (n-C12:0ACP) + KDO(2)-lipid IV(A) -> Acyl carrier protein + KDO(2)-lipid IV(A) with laurate  (cytosol)
   Genes: WP_008290524.1

7. UDP-N-acetylglucosamine acyltransferase (UAGAAT), EC 2.3.1.129
   (R)-3-Hydroxytetradecanoyl-[acyl-carrier protein] + UDP-N-acetyl-D-glucosamine <-> Acyl carrier protein + UDP-3-O-(3-hydroxytetradecanoyl)-N-acetylglucosamine  (cytosol)
   Genes: WP_008292359.1

8. UDP-3-O-acetylglucosamine deacetylase (UHGADA), EC 3.5.1.108
   H2O + UDP-3-O-(3-hydroxytetradecanoyl)-N-acetylglucosamine -> Acetate + UDP-3-O-(3-hydroxytetradecanoyl)-D-glucosamine  (cytosol)
   Genes: WP_043887973.1

9. UDP-3-O-(3-hydroxymyristoyl)glucosamine acyltransferase (U23GAAT), EC 2.3.1.191
   (R)-3-Hydroxytetradecanoyl-[acyl-carrier protein] + UDP-3-O-(3-hydroxytetradecanoyl)-D-glucosamine -> Acyl carrier protein + H+ + UDP-2,3-bis(3-hydroxytetradecanoyl)glucosamine  (cytosol)
   Genes: WP_008292348.1

10. Lipid A disaccaride synthase (LPADSS), EC 2.4.1.182
   2,3-Bis(3-hydroxytetradecanoyl)-beta-D-glucosaminyl 1-phosphate + UDP-2,3-bis(3-hydroxytetradecanoyl)glucosamine -> H+ + Lipid A Disaccharide + UDP  (cytosol)
   Genes: WP_081443629.1

11. Tetraacyldisaccharide 4'kinase (TDSK), EC 2.7.1.130
   ATP + Lipid A Disaccharide -> ADP + H+ + 2,3,2'3'-Tetrakis(beta-hydroxymyristoyl)-D-glucosaminyl-1,6-beta-D-glucosamine 1,4'-bisphosphate  (cytosol)
   Genes: WP_008291628.1

12. UDP-sugar hydrolase (USHD), EC 3.6.1.54
   H2O + UDP-2,3-bis(3-hydroxytetradecanoyl)glucosamine -> 2 H+ + 2,3-Bis(3-hydroxytetradecanoyl)-beta-D-glucosaminyl 1-phosphate + UMP  (cytosol)
   Genes: WP_008291557.1 or WP_008292307.1

13. Endotoxin Synthesis (myristoyl transferase) (EDTXS2), EC 2.3.1.243
   KDO(2)-lipid IV(A) with laurate + Myristoyl-ACP (n-C14:0ACP) -> Acyl carrier protein + KDO(2)-lipid (A)  (cytosol)

14. Heptosyltransferase I (LPS core synthesis) (HEPT1), EC 2.4
   ADP-L-glycero-D-manno-heptose + KDO(2)-lipid (A) -> ADP + H+ + Heptosyl-kdo2-lipidA  (cytosol)
   Genes: WP_043888369.1

15. Heptosyltransferase II (LPS core synthesis) (HEPT2), EC 2
   ADP-L-glycero-D-manno-heptose + Heptosyl-kdo2-lipidA -> ADP + H+ + Heptosyl-heptosyl-kdo2-lipidA  (cytosol)
   Genes: WP_043888362.1

16. LPS heptose kinase I (LPS core synthesis) (HEPK1)
   ATP + Heptosyl-heptosyl-kdo2-lipidA -> ADP + H+ + Phospho-heptosyl-heptosyl-kdo2-lipidA  (cytosol)
   Genes: WP_043888366.1

17. Heptosyltransferase III (LPS core synthesis) (HEPT3)
   ADP-L-glycero-D-manno-heptose + Phospho-heptosyl-heptosyl-kdo2-lipidA -> ADP + H+ + Heptosyl-phospho-heptosyl-heptosyl-kdo2-lipidA  (cytosol)
   Genes: WP_043888051.1

18. LPS heptose kinase II (LPS core synthesis) (HEPK2)
   ATP + Heptosyl-phospho-heptosyl-heptosyl-kdo2-lipidA -> ADP + H+ + Phospho-heptosyl-phospho-heptosyl-heptosyl-kdo2-lipidA  (cytosol)

19. 3-deoxy-D-manno-octulosonic acid transferase III (LPS core biosynthesis) (MOAT3C)
   CMP-3-deoxy-D-manno-octulosonate + Phospho-heptosyl-phospho-heptosyl-heptosyl-kdo2-lipidA -> CMP + H+ + Kdo-phospho-heptosyl-phospho-heptosyl-heptosyl-kdo2-lipidA  (cytosol)

20. Rhamnosyltransferase I (LPS core biosynthesis) (RHAT1)
   DTDP-L-rhamnose + Kdo-phospho-heptosyl-phospho-heptosyl-heptosyl-kdo2-lipidA -> DTDP + H+ + Inner core oligosaccharide lipid A (E coli)  (cytosol)

21. Glucosyltransferase I (LPS core synthesis) (GLCTR1)
   Inner core oligosaccharide lipid A (E coli) + UDPglucose -> Glucosyl-inner core oligosaccharide lipid A + H+ + UDP  (cytosol)
   Genes: WP_008291030.1 or WP_008291984.1

22. Galactosyltransferase I (LPS core synthesis) (GALT1)
   Glucosyl-inner core oligosaccharide lipid A + UDPglucose -> Galactosyl-glucosyl-inner core oligosaccharide lipid A + H+ + UDP  (cytosol)

23. Glucosyltransferase II (LPS core synthesis) (GLCTR2)
   Galactosyl-glucosyl-inner core oligosaccharide lipid A + UDPglucose -> Glucosyl-galactosyl-glucosyl-inner core oligosaccharide lipid A + H+ + UDP  (cytosol)

24. Glucosyltransferase III (LPS core synthesis) (GLCTR3)
   Glucosyl-galactosyl-glucosyl-inner core oligosaccharide lipid A + UDPglucose -> Glucosyl-glucosyl-galactosyl-glucosyl-inner core oligosaccharide lipid A + H+ + UDP  (cytosol)

25. Heptosyltransferase IV (LPS core synthesis) (HEPT4), EC 2.4.1.56
   ADP-L-glycero-D-manno-heptose + Glucosyl-glucosyl-galactosyl-glucosyl-inner core oligosaccharide lipid A -> ADP + Core oligosaccharide lipid A + H+  (cytosol)

26. Core oligosaccharide lipid A transport via ABC system (periplasm) (COLIPAabcpp)
   ATP [cytosol] + Core oligosaccharide lipid A [cytosol] + H2O [cytosol] -> ADP [cytosol] + H+ [cytosol] + Phosphate [cytosol] + Core oligosaccharide lipid A [periplasm]
   Genes: WP_008291502.1

27. Core oligosaccharide lipid A transport via vector (periplasm to extracellular) (COLIPAtex)
   Core oligosaccharide lipid A [periplasm] -> Core oligosaccharide lipid A [extracellular space]

28. Lipid A transport via ABC system (periplasm) (LIPAabcpp)
   ATP [cytosol] + H2O [cytosol] + KDO(2)-lipid (A) [cytosol] -> ADP [cytosol] + H+ [cytosol] + Phosphate [cytosol] + KDO(2)-lipid (A) [periplasm]
   Genes: WP_008291502.1 or WP_008291964.1

29. Lipid A transport via vector (periplasm to extracellular) (LIPAtex)
   KDO(2)-lipid (A) [periplasm] -> KDO(2)-lipid (A) [extracellular space]

30. Endotoxin Synthesis (palmitoleoyl ACP) (EDTXS3)
   Cis-hexadec-9-enoyl-[acyl-carrier protein] (n-C16:1) + KDO(2)-lipid IV(A) -> Acyl carrier protein + KDO(2)-lipid IV(A) with palmitoleoyl  (cytosol)
   Genes: WP_008290524.1

31. Endotoxin Synthesis (myristoyl transferase) (EDTXS4)
   KDO(2)-lipid IV(A) with palmitoleoyl + Myristoyl-ACP (n-C14:0ACP) -> Acyl carrier protein + Cold adapted KDO(2)-lipid (A)  (cytosol)

32. Lipid (cold) A transport via ABC system (periplasm) (LIPACabcpp)
   ATP [cytosol] + H2O [cytosol] + Cold adapted KDO(2)-lipid (A) [cytosol] -> ADP [cytosol] + H+ [cytosol] + Phosphate [cytosol] + Cold adapted KDO(2)-lipid (A) [periplasm]
   Genes: WP_008291502.1

33. Cold lipid A transport via vector (periplasm to extracellular) (CLIPAtex)
   Cold adapted KDO(2)-lipid (A) [periplasm] -> Cold adapted KDO(2)-lipid (A) [extracellular space]

34. Sedoheptulose 7-phosphate isomerase (S7PI), EC 5.3.1.28
   Sedoheptulose 7-phosphate -> D-Glycero-D-manno-heptose 7-phosphate  (cytosol)
   Genes: WP_008291990.1

35. D-glycero-D-manno-heptose 7-phosphate kinase (GMHEPK)
   ATP + D-Glycero-D-manno-heptose 7-phosphate -> ADP + D-Glycero-D-manno-heptose 1,7-bisphosphate + H+  (cytosol)
   Genes: WP_008291979.1 or WP_008291996.1

36. D-glycero-D-manno-heptose 1,7-bisphosphate phosphatase (GMHEPPA)
   D-Glycero-D-manno-heptose 1,7-bisphosphate + H2O -> D-Glycero-D-manno-heptose 1-phosphate + Phosphate  (cytosol)

37. D-glycero-D-manno-hepose 1-phosphate adenyltransferase (GMHEPAT), EC 2.7.7.70
   ATP + D-Glycero-D-manno-heptose 1-phosphate + H+ -> ADP-D-glycero-D-manno-heptose + Diphosphate  (cytosol)
   Genes: WP_008291979.1 or WP_008291996.1

38. ADP-D-glycero-D-manno-heptose epimerase (AGMHE), EC 5.1.3.20
   ADP-D-glycero-D-manno-heptose -> ADP-L-glycero-D-manno-heptose  (cytosol)

Genes: WP_008291502.1, WP_008290524.1, WP_008291030.1, WP_008291984.1, WP_008291979.1, WP_008291996.1, WP_043888366.1, WP_043888369.1, WP_043888362.1, WP_043888051.1, WP_008291363.1, WP_008290207.1, WP_008291413.1, WP_008291964.1, WP_081443629.1, WP_008290514.1, WP_008291990.1, WP_008291628.1, WP_008292348.1, WP_008292359.1, WP_043887973.1, WP_008291557.1, WP_008292307.1